UDP-alpha-D-glucuronate biosynthesis in Kytococcus sedentarius DSM 20547

Class: Nucleotide-sugar biosynthesis. Proteins placed by automatic annotation (unreviewed entries).

Sub-pathway: UDP-alpha-D-glucuronate from UDP-alpha-D-glucose
Step 1 of 1: UDP-glucose 6-dehydrogenase (EC 1.1.1.22). Genes: Ksed_26860 (C7NGW4)
  UDP-alpha-D-glucose + 2 NAD(+) + H2O = UDP-alpha-D-glucuronate + 2 NADH + 3 H(+) [RHEA:23596]
